Organism: Oryza brachyantha
Source: MapMan bin assignment (PLAZA 5.0)

Genes assigned to this bin (7):
LOC102700525, LOC102703400, LOC102704495, LOC102721613, LOC107305507, OB01G42330, OB07G31230

MapMan bin: Protein homeostasis > autophagy > phagophore expansion > membrane shuttling > ATG9-2-18 membrane-recruiting complex > component ATG18
Identifier: 19.3.3.5.1.3
Parent bin: Protein homeostasis > autophagy > phagophore expansion > membrane shuttling > ATG9-2-18 membrane-recruiting complex
